A KEGG organism pathway
Organism: Methylacidiphilum infernorum (Prokaryotes > Bacteria > Verrucomicrobiota > Methylacidiphilum)
Projected from a reference pathway through KEGG orthologs, so not all of it need apply to this organism.

## Reactions
* 6-Deoxy-6-sulfo-D-fructose => 6-Deoxy-6-sulfo-D-fructose 1-phosphate. ATP + 6-Deoxy-6-sulfo-D-fructose <=> ADP + 6-Deoxy-6-sulfo-D-fructose 1-phosphate (R10970, EC 2.7.1.184). Catalysed by sulfofructose kinase: rbsK (Minf_2046).
* (2R)-3-Sulfolactate <=> 3-Sulfopyruvate. (2R)-3-Sulfolactate + NAD+ <=> 3-Sulfopyruvate + NADH + H+ (R07136, EC 1.1.1.37). Catalysed by malate dehydrogenase: mdh (Minf_1373).

This pathway is Sulfoquinovose metabolism - Methylacidiphilum infernorum.
KEGG pathway min00566
